Protein modification > cysteine disulfide formation > endoplasmic reticulum > protein disulfide isomerase (PDI-L)
Triticum turgidum, MapMan bin assignment (PLAZA 5.0)

Identifier: 18.12.1.4
Parent bin: Protein modification > cysteine disulfide formation > endoplasmic reticulum

Genes assigned to this bin (7):
Pdi, TRITD3Bv1G260190, TRITD4Bv1G037520, TRITD6Av1G000560, TRITD6Av1G000680, TRITD7Av1G036740, TRITD7Bv1G008640
